Tricarboxylic acid cycle in Candidatus Magnetobacterium bavaricum

Class: Carbohydrate metabolism. Proteins placed by automatic annotation (unreviewed entries).

Sub-pathway: (S)-malate from fumarate
Step 1 of 1: fumarate hydratase (EC 4.2.1.2). Genes: fumC (MBAV_001006, A0A0F3GY84)
  (S)-malate = fumarate + H2O [RHEA:12460]

Sub-pathway: isocitrate from oxaloacetate
Step 2 of 2: aconitate hydratase (EC 4.2.1.3). Genes: MBAV_001893 (A0A0F3GVN3), MBAV_001096 (A0A0F3GXJ4)
  citrate = D-threo-isocitrate [RHEA:10336]
